Organism: Solanum tuberosum
Source: PlantRegMap (part 2 of 4)
Method: promoter scan with the factor's binding motif, no further support

Genes with the motif in their promoter, continued:
PGSC0003DMG400008660, PGSC0003DMG400019293, PGSC0003DMG400002488, PGSC0003DMG400014541, PGSC0003DMG400013520, PGSC0003DMG400009707, PGSC0003DMG400018103, PGSC0003DMG400020584, PGSC0003DMG400016778, PGSC0003DMG401027033, PGSC0003DMG400022419, PGSC0003DMG400010738, PGSC0003DMG400018733, PGSC0003DMG400003212, PGSC0003DMG400014352, PGSC0003DMG400002967, PGSC0003DMG400019384, PGSC0003DMG400030836, PGSC0003DMG400043695, PGSC0003DMG400001819, PGSC0003DMG400008872, PGSC0003DMG400009165, PGSC0003DMG400041986, PGSC0003DMG400006755, PGSC0003DMG400046375,
PGSC0003DMG400030951, PGSC0003DMG400000935, PGSC0003DMG400030180, PGSC0003DMG400024875, PGSC0003DMG400020129, PGSC0003DMG400028318, PGSC0003DMG400029581, PGSC0003DMG400011200, PGSC0003DMG400000887, PGSC0003DMG400028567, PGSC0003DMG400012722, PGSC0003DMG400023500, PGSC0003DMG400009935, PGSC0003DMG400004970, PGSC0003DMG400016510, PGSC0003DMG401015682, PGSC0003DMG400030660, PGSC0003DMG400004084, PGSC0003DMG400007225, PGSC0003DMG400006173, PGSC0003DMG400038453, PGSC0003DMG400008703, PGSC0003DMG400016133, PGSC0003DMG400035826, PGSC0003DMG401023369,
PGSC0003DMG400024341, PGSC0003DMG400016746, PGSC0003DMG400021186, PGSC0003DMG400025909, POTLX-3, PGSC0003DMG400000352, PGSC0003DMG400019400, PGSC0003DMG400002312, PGSC0003DMG400005307, PGSC0003DMG400028896, PGSC0003DMG400014607, PGSC0003DMG400040903, PGSC0003DMG400020287, PGSC0003DMG400025095, PGSC0003DMG400043076, PGSC0003DMG400028977, PGSC0003DMG400028241, PGSC0003DMG400018503, PGSC0003DMG400032103, PGSC0003DMG400012531, PGSC0003DMG400022815, PGSC0003DMG400044896, PGSC0003DMG400022510, PGSC0003DMG400041149, PGSC0003DMG400026828,
PGSC0003DMG400000278, PGSC0003DMG400012142, PGSC0003DMG400047144, PGSC0003DMG400017581, PGSC0003DMG400024720, PGSC0003DMG400000208, PGSC0003DMG400028988, PGSC0003DMG400028611, PGSC0003DMG400004124, PGSC0003DMG400020241, PGSC0003DMG400016000, PGSC0003DMG401028848, PGSC0003DMG400020163, PGSC0003DMG400046233, PGSC0003DMG400026176, PGSC0003DMG400012258, PGSC0003DMG400029513, PGSC0003DMG400007203, PGSC0003DMG400018187, PGSC0003DMG400018718, PGSC0003DMG402005133, PGSC0003DMG400019294, PGSC0003DMG400037384, PGSC0003DMG400013824, CER6,
PGSC0003DMG400003665, PGSC0003DMG402004368, PGSC0003DMG400039994, PGSC0003DMG401002229, PGSC0003DMG400030957, PGSC0003DMG400016482, PGSC0003DMG400022517, PGSC0003DMG402023841, PGSC0003DMG400011733, PGSC0003DMG400019191, PGSC0003DMG400008333, PGSC0003DMG400027635, PGSC0003DMG400008052, PGSC0003DMG402002532, PGSC0003DMG400026632, PGSC0003DMG400012457, PGSC0003DMG400024970, PGSC0003DMG400030617, PGSC0003DMG400025663, PGSC0003DMG402005674, PGSC0003DMG400012110, PGSC0003DMG400013484, PGSC0003DMG400037278, PGSC0003DMG400038742, PGSC0003DMG400022338,
PGSC0003DMG400044653, PGSC0003DMG400010656, PGSC0003DMG403002803, PGSC0003DMG402005074, PGSC0003DMG400040732, PGSC0003DMG400037579, PGSC0003DMG400010273, PGSC0003DMG400024861, PGSC0003DMG401016602, PGSC0003DMG400030359, PGSC0003DMG400005129, PGSC0003DMG400029815, PGSC0003DMG401020044, PGSC0003DMG400007090, PGSC0003DMG400006640, PGSC0003DMG400017253, PGSC0003DMG400011251, PGSC0003DMG400023359, PGSC0003DMG401000056, PGSC0003DMG400004714, PGSC0003DMG400026037, PGSC0003DMG400010021, PGSC0003DMG400012637, PGSC0003DMG400045530, PGSC0003DMG400006110,
PGSC0003DMG400015866, PGSC0003DMG400030730, PGSC0003DMG400044755, PGSC0003DMG400025564, PGSC0003DMG400035883, PGSC0003DMG400007702, PGSC0003DMG400028654, PGSC0003DMG402016495, PGSC0003DMG400018476, PGSC0003DMG400008373, PGSC0003DMG400025916, PGSC0003DMG400046431, PGSC0003DMG400033572, PGSC0003DMG400029664, PGSC0003DMG400027507, PGSC0003DMG400001627, PGSC0003DMG400017156, PGSC0003DMG400029424, PGSC0003DMG400009181, PGSC0003DMG400008836, PGSC0003DMG400024881, PGSC0003DMG400035545, PGSC0003DMG400024613, PGSC0003DMG400006480, PGSC0003DMG400017498,
PGSC0003DMG400030429, PGSC0003DMG400040743, PGSC0003DMG400018389, PGSC0003DMG400040419, PGSC0003DMG400045247, PGSC0003DMG400006661, PGSC0003DMG400004235, PGSC0003DMG402018519, PGSC0003DMG400021364, PGSC0003DMG400008485, PGSC0003DMG400002351, PGSC0003DMG400010038, PGSC0003DMG400027448, PGSC0003DMG400020489, PGSC0003DMG400000558, PGSC0003DMG400014854, PGSC0003DMG400022861, PGSC0003DMG400018238, PGSC0003DMG402007428, PGSC0003DMG400026941, PGSC0003DMG400013714, PGSC0003DMG400008742, PGSC0003DMG400003196, GATB, PGSC0003DMG401022115,
PGSC0003DMG400014979, PGSC0003DMG400043583, PGSC0003DMG400043956, PGSC0003DMG400014438, PGSC0003DMG400004042, PGSC0003DMG400039641, PGSC0003DMG400043977, PGSC0003DMG400003662, PGSC0003DMG400031114, PGSC0003DMG400013296, PGSC0003DMG400027639, PGSC0003DMG400046044, PGSC0003DMG401010311, PGSC0003DMG400025947, PGSC0003DMG400024282, PGSC0003DMG400016655, PGSC0003DMG400024217, PGSC0003DMG400003921, PGSC0003DMG400017398, PGSC0003DMG400029718, PGSC0003DMG400041448, PGSC0003DMG400040452, PGSC0003DMG400006523, PGSC0003DMG400013700, PGSC0003DMG400043171,
PGSC0003DMG400033931, PGSC0003DMG400011334, PGSC0003DMG400026480, PGSC0003DMG400024656, PGSC0003DMG401025925, PGSC0003DMG400027782, PGSC0003DMG400027803, PGSC0003DMG400035017, PGSC0003DMG402028661, PGSC0003DMG400019542, PGSC0003DMG400018495, PGSC0003DMG400020201, PGSC0003DMG400001454, PGSC0003DMG400044939, PGSC0003DMG400019203, PGSC0003DMG400024779, PGSC0003DMG400030618, PGSC0003DMG400019587, PGSC0003DMG402030921, PGSC0003DMG402006074, PGSC0003DMG400038112, PGSC0003DMG400003764, PGSC0003DMG400040141, PGSC0003DMG400033683, PGSC0003DMG400044629,
PGSC0003DMG400002778, PGSC0003DMG400001077, PGSC0003DMG400018999, PGSC0003DMG400015625, PGSC0003DMG400018140, PGSC0003DMG400001840, PGSC0003DMG400002022, PGSC0003DMG400042449, PGSC0003DMG400005480, PGSC0003DMG400000496, PGSC0003DMG400040473, PGSC0003DMG400029030, PGSC0003DMG400021649, PGSC0003DMG400000119, PGSC0003DMG400006440, PGSC0003DMG400042062, PGSC0003DMG400015564, PGSC0003DMG400002209, PGSC0003DMG400037540, PGSC0003DMG400019290, PGSC0003DMG400002697, PGSC0003DMG400027877, PGSC0003DMG400040591, PGSC0003DMG400033687, PGSC0003DMG400016497,
PGSC0003DMG400023880, PGSC0003DMG401015669, PGSC0003DMG400013898, PGSC0003DMG400018624, PGSC0003DMG400015805, PGSC0003DMG401028785, PGSC0003DMG400046838, PGSC0003DMG400014223, PGSC0003DMG402027032, PGSC0003DMG400024397, PGSC0003DMG402026981, PGSC0003DMG400021846, PGSC0003DMG400013733, PGSC0003DMG401001383, PGSC0003DMG400039265, PGSC0003DMG400046193, PGSC0003DMG400040083, PGSC0003DMG401032495, PGSC0003DMG401004242, PGSC0003DMG400012388, PGSC0003DMG400014383, PGSC0003DMG400015742, PGSC0003DMG400020077, PGSC0003DMG400039520, PGSC0003DMG400021997,
PGSC0003DMG400002100, PGSC0003DMG402004033, PGSC0003DMG400005968, PGSC0003DMG400022152, PGSC0003DMG400040726, PGSC0003DMG400029418, GRX1, PGSC0003DMG400008639, PGSC0003DMG400008997, PGSC0003DMG400021593, PGSC0003DMG402026624, PGSC0003DMG400016725, PGSC0003DMG400025579, PGSC0003DMG400008324, PGSC0003DMG400015472, PGSC0003DMG400014600, PGSC0003DMG400010298, PGSC0003DMG400009300, PGSC0003DMG400007321, PGSC0003DMG400002231, PGSC0003DMG401000515, PGSC0003DMG400012409, PGSC0003DMG400046979, PGSC0003DMG400014685, PGSC0003DMG400019959,
PGSC0003DMG402027355, PGSC0003DMG400027946, PGSC0003DMG400014644, PGSC0003DMG400008733, PGSC0003DMG400039204, PGSC0003DMG401014160, PGSC0003DMG400018612, PGSC0003DMG400010476, PGSC0003DMG400024731, PGSC0003DMG401029558, PGSC0003DMG400016181, PGSC0003DMG400028476, PGSC0003DMG400026388, PGSC0003DMG400010666, PGSC0003DMG400015607, PGSC0003DMG400037923, PGSC0003DMG401027685, PGSC0003DMG400011177, PGSC0003DMG400014792, PGSC0003DMG400022605, PGSC0003DMG400035338, PGSC0003DMG400037963, PGSC0003DMG400024774, PGSC0003DMG400004937, PGSC0003DMG400025154,
PGSC0003DMG400040116, PGSC0003DMG400000409, PGSC0003DMG400025029, PGSC0003DMG400028520, PGSC0003DMG400023973, PGSC0003DMG402004125, PGSC0003DMG400029414, PGSC0003DMG400046292, PGSC0003DMG400016327, PGSC0003DMG400005723, PGSC0003DMG400043419, PGSC0003DMG400036485, PGSC0003DMG400041064, PGSC0003DMG400000595, PGSC0003DMG400019564, PGSC0003DMG400024058, PGSC0003DMG400021654, PGSC0003DMG400034869, PGSC0003DMG400015594, PGSC0003DMG400025781, PGSC0003DMG400029564, PGSC0003DMG400019162, PGSC0003DMG400006781, PGSC0003DMG400008907, PGSC0003DMG400017181,
PGSC0003DMG400018947, PGSC0003DMG400007849, PGSC0003DMG400021562, PGSC0003DMG400035377, PGSC0003DMG400004283, PGSC0003DMG400029252, PGSC0003DMG400036596, PGSC0003DMG400027126, PGSC0003DMG400012198, PGSC0003DMG400026379, PGSC0003DMG400029088, PGSC0003DMG400022434, PGSC0003DMG400023503, PGSC0003DMG400004658, PGSC0003DMG400014213, PGSC0003DMG400027693, PGSC0003DMG400026227, PGSC0003DMG400008532, PGSC0003DMG400002572, PGSC0003DMG400034726, PGSC0003DMG400017465, PGSC0003DMG400028015, PGSC0003DMG400022294, PGSC0003DMG400010018, PGSC0003DMG400004718,
PGSC0003DMG400006150, PGSC0003DMG400023742, PGSC0003DMG400008512, PGSC0003DMG400040109, PGSC0003DMG400040236, SS16, PGSC0003DMG400040446, PGSC0003DMG400006859, PGSC0003DMG400041895, PGSC0003DMG400022134, PGSC0003DMG400043159, PGSC0003DMG400006125, PGSC0003DMG400002184, PGSC0003DMG400029270, PGSC0003DMG400010477, PGSC0003DMG402024842, PGSC0003DMG400027792, PGSC0003DMG400014803, PGSC0003DMG400030792, PGSC0003DMG400015629, PGSC0003DMG403022886, PGSC0003DMG401004569, PGSC0003DMG400028177, PGSC0003DMG400011531, PGSC0003DMG400028981,
PGSC0003DMG400023744, PGSC0003DMG402030531, PGSC0003DMG400025918, PGSC0003DMG400041030, PGSC0003DMG400033614, PGSC0003DMG400002752, PGSC0003DMG400040333, PGSC0003DMG400011296, PGSC0003DMG400025087, PGSC0003DMG400001263, PGSC0003DMG400046675, PGSC0003DMG400000529, PGSC0003DMG400010286, PGSC0003DMG400002695, PGSC0003DMG400034444, PGSC0003DMG400042771, PGSC0003DMG400028674, PGSC0003DMG400030622, PGSC0003DMG400022243, PGSC0003DMG400003844, PGSC0003DMG401018708, PGSC0003DMG400029579, PGSC0003DMG400025798, PGSC0003DMG400003420, PGSC0003DMG401018475,
PGSC0003DMG400010631, PGSC0003DMG400032102, PGSC0003DMG400015154, PGSC0003DMG400022902, PGSC0003DMG400005279, PGSC0003DMG400018638, PGSC0003DMG400009876, PGSC0003DMG400038063, PGSC0003DMG400028657, PGSC0003DMG400004957, PGSC0003DMG400009346, PGSC0003DMG400026298, PGSC0003DMG400018611, PGSC0003DMG400022616, PGSC0003DMG400013473, PGSC0003DMG401012873, PGSC0003DMG400013099, PGSC0003DMG400030025, PGSC0003DMG400029349, PGSC0003DMG400009483, PGSC0003DMG400014786, PGSC0003DMG400032199, PGSC0003DMG402004066, PGSC0003DMG401030570, PGSC0003DMG400009184,
PGSC0003DMG400019353, PGSC0003DMG400018182, PGSC0003DMG401018603, PGSC0003DMG402033880, PGSC0003DMG400041435, PGSC0003DMG403012981, PGSC0003DMG400018581, PGSC0003DMG400028703, PGSC0003DMG400029928, PGSC0003DMG400019566, PGSC0003DMG401030621, PGSC0003DMG400023190, PGSC0003DMG400012781, PGSC0003DMG400008219, PGSC0003DMG400020116, PGSC0003DMG400011193, PGSC0003DMG400026593, PGSC0003DMG400021993, PGSC0003DMG400007431, PGSC0003DMG401023844, PGSC0003DMG400045296, PGSC0003DMG400004036, PGSC0003DMG400043531, PGSC0003DMG400027475, PGSC0003DMG400042810,
PGSC0003DMG400011263, PGSC0003DMG400030363, PGSC0003DMG400002759, PGSC0003DMG400016187, PGSC0003DMG400041975, PGSC0003DMG400033579, PGSC0003DMG401007955, PGSC0003DMG400010891, PGSC0003DMG400040405, PGSC0003DMG400012899, PGSC0003DMG400007979, PGSC0003DMG402031052, PGSC0003DMG400036065, PGSC0003DMG400044095, PGSC0003DMG400034539, PGSC0003DMG400005865, PGSC0003DMG400016432, PGSC0003DMG400002126, PGSC0003DMG400007192, PGSC0003DMG400030661, PGSC0003DMG400010262, PGSC0003DMG400006220, PGSC0003DMG400015672, PGSC0003DMG400034984, PGSC0003DMG400022424,
PGSC0003DMG400010725, PGSC0003DMG400012443, PGSC0003DMG400045901, PGSC0003DMG400010121, PGSC0003DMG400014248, PGSC0003DMG400033088, PGSC0003DMG400013331, PGSC0003DMG400007233, PGSC0003DMG400038379, PGSC0003DMG400028210, PGSC0003DMG400026436, PGSC0003DMG400023843, PGSC0003DMG400029721, PGSC0003DMG400031098, PGSC0003DMG400035234, PGSC0003DMG400001854, PGSC0003DMG401014814, PGSC0003DMG400009752, PGSC0003DMG400032549, PGSC0003DMG400005886, PGSC0003DMG400008021, PGSC0003DMG400025271, PGSC0003DMG400031097, PGSC0003DMG400010858, PGSC0003DMG400017959,
PGSC0003DMG400017150, PGSC0003DMG400008193, PGSC0003DMG400007078, PGSC0003DMG400034388, PGSC0003DMG400000415, PGSC0003DMG403022167, PGSC0003DMG400000670, PGSC0003DMG400010269, PGSC0003DMG400046449, PGSC0003DMG402016214, PGSC0003DMG400009672, PGSC0003DMG400017592, PGSC0003DMG400040507, PGSC0003DMG400005175, PGSC0003DMG400019563, PGSC0003DMG400009237, PGSC0003DMG400037330, PGSC0003DMG400014513, PGSC0003DMG400024226, PGSC0003DMG400029399, PGSC0003DMG400019396, PGSC0003DMG400016439, PGSC0003DMG400043553, PGSC0003DMG400013458, PGSC0003DMG400010831,
PGSC0003DMG400037065, PGSC0003DMG400022889, PGSC0003DMG400031732, PGSC0003DMG400027102, PGSC0003DMG400012447, PGSC0003DMG400018465, PGSC0003DMG400021488, PGSC0003DMG400025759, PGSC0003DMG400009418, PGSC0003DMG401012957, PGSC0003DMG401025549, PGSC0003DMG400025016, PGSC0003DMG400021350, PGSC0003DMG400034340, PGSC0003DMG400001084, PGSC0003DMG400045739, PGSC0003DMG400017195, PGSC0003DMG400028306, PGSC0003DMG402024742, PGSC0003DMG401022579, PGSC0003DMG400000516, PGSC0003DMG400027405, PGSC0003DMG400036243, PGSC0003DMG400018227, PGSC0003DMG400015359,
PGSC0003DMG400006408, PGSC0003DMG400022394, PGSC0003DMG400022358, PGSC0003DMG400043422, PGSC0003DMG400000779, PGSC0003DMG400005857, PGSC0003DMG402018599, PGSC0003DMG400029552, PGSC0003DMG400043824, PGSC0003DMG400011159, PGSC0003DMG400014936, PGSC0003DMG400000874, PGSC0003DMG400010737, PGSC0003DMG400004775, PGSC0003DMG400009900, PGSC0003DMG400016875, PGSC0003DMG400029868, PGSC0003DMG400034639, PGSC0003DMG403025018, PGSC0003DMG400016325, PGSC0003DMG400024696, PGSC0003DMG400018954, PGSC0003DMG402028232, PGSC0003DMG400045910, PGSC0003DMG400006629,
PGSC0003DMG401026940, PGSC0003DMG401003005, PGSC0003DMG400006530, PGSC0003DMG400041445, PGSC0003DMG400040242, PGSC0003DMG403025742, PGSC0003DMG402009459, PGSC0003DMG402000796, PGSC0003DMG400029118, PGSC0003DMG400000719, PGSC0003DMG402004840, PGSC0003DMG401024817, PGSC0003DMG400045200, PGSC0003DMG400006556, PGSC0003DMG400036353, PGSC0003DMG400012395, PGSC0003DMG400040733, PGSC0003DMG400008492, PGSC0003DMG400014153, PGSC0003DMG400007068, PGSC0003DMG400045026, PGSC0003DMG400000707, PGSC0003DMG400013081, PGSC0003DMG400022446, PGSC0003DMG401027528,
PGSC0003DMG400000714, PGSC0003DMG400019247, PGSC0003DMG400024180, PGSC0003DMG400015581, PGSC0003DMG402008678, PGSC0003DMG401028895, PGSC0003DMG400011722, PGSC0003DMG400008869, PGSC0003DMG400022413, PGSC0003DMG400027493, PGSC0003DMG400027781, PGSC0003DMG400012644, PGSC0003DMG400035254, PGSC0003DMG400001038, PGSC0003DMG400002098, PGSC0003DMG400010740, PGSC0003DMG400025804, PGSC0003DMG400043177, PGSC0003DMG400037946, PGSC0003DMG400025850, PGSC0003DMG400017869, PGSC0003DMG400028215, PGSC0003DMG400011529, PGSC0003DMG400011180, PGSC0003DMG400006675,
PGSC0003DMG400000459, PGSC0003DMG400005743, PGSC0003DMG400039500, PGSC0003DMG400020185, PGSC0003DMG400019339, PGSC0003DMG400005299, PGSC0003DMG402000788, PGSC0003DMG400017836, PGSC0003DMG400019835, PGSC0003DMG400009152, PGSC0003DMG401029312, PGSC0003DMG400031109, PGSC0003DMG400010798, PGSC0003DMG400021197, PGSC0003DMG400033565, PGSC0003DMG400005178, PGSC0003DMG400022905, PGSC0003DMG400013366, PGSC0003DMG400025310, PGSC0003DMG400013825, PGSC0003DMG400015169, PGSC0003DMG400009043, PGSC0003DMG400025281, PGSC0003DMG400016321, PGSC0003DMG400012952,
PGSC0003DMG400018408, PGSC0003DMG403001309, PGSC0003DMG402002131, PGSC0003DMG400007001, PGSC0003DMG402032547, PGSC0003DMG400002860, PGSC0003DMG400043540, PGSC0003DMG400034328, PGSC0003DMG400029722, PGSC0003DMG400032824, PGSC0003DMG400019825, PGSC0003DMG400045292, PGSC0003DMG402030323, PGSC0003DMG400030890, PGSC0003DMG400040779, PGSC0003DMG400006834, PGSC0003DMG400006396, PGSC0003DMG400008643, PGSC0003DMG400017943, PGSC0003DMG401016557, PGSC0003DMG400025741, PGSC0003DMG400029502, PGSC0003DMG400002146, PGSC0003DMG400026305, PGSC0003DMG400002489,
PGSC0003DMG401024654, PGSC0003DMG400029660, PGSC0003DMG400044432, PGSC0003DMG401030815, PGSC0003DMG400001147, PGSC0003DMG402016602, PGSC0003DMG400018144, PGSC0003DMG400011355, PGSC0003DMG400004146, PGSC0003DMG400037906, PGSC0003DMG402026974, PGSC0003DMG400029050, PGSC0003DMG400029952, PGSC0003DMG400020124, PGSC0003DMG400019409, PGSC0003DMG400036069, PGSC0003DMG400022742, PGSC0003DMG400010117, PGSC0003DMG400024531, PGSC0003DMG400046846, PGSC0003DMG400043982, PGSC0003DMG400002680, PGSC0003DMG400030795, PGSC0003DMG400007714, PGSC0003DMG400027290,
PGSC0003DMG400011128, PGSC0003DMG400014905, PGSC0003DMG400013449, PGSC0003DMG400025924, PGSC0003DMG400025867, PGSC0003DMG400036359, PGSC0003DMG400002523, PGSC0003DMG400038274, PGSC0003DMG400046424, PGSC0003DMG400003041, PGSC0003DMG400045572, PGSC0003DMG400017528, PGSC0003DMG400028983, PGSC0003DMG400017833, PGSC0003DMG400019697, PGSC0003DMG400009006, PGSC0003DMG400012635, PGSC0003DMG401000057, PGSC0003DMG400010327, PGSC0003DMG400012783, PGSC0003DMG400019574, PGSC0003DMG400024294, PGSC0003DMG400012274, PGSC0003DMG400020928, PGSC0003DMG400012811,
PGSC0003DMG400033623, PGSC0003DMG400037009, PGSC0003DMG400012026, PGSC0003DMG400014061, PGSC0003DMG400004965, PGSC0003DMG400035888, PGSC0003DMG400000103, PGSC0003DMG402015682, PGSC0003DMG400030468, PGSC0003DMG400006898, PGSC0003DMG400014761, PGSC0003DMG400001478, PGSC0003DMG400038051, PGSC0003DMG400025465, PGSC0003DMG400009317, PGSC0003DMG400022084, PGSC0003DMG400039483, PGSC0003DMG400025139, PGSC0003DMG400025824, PGSC0003DMG401002053, PGSC0003DMG400001591, PGSC0003DMG400034100, PGSC0003DMG400017157, PGSC0003DMG400009513, PGSC0003DMG400005744,
PGSC0003DMG400024976, PGSC0003DMG401031089, PGSC0003DMG400012466, PGSC0003DMG400027207, PGSC0003DMG400007560, PGSC0003DMG402005053, PGSC0003DMG402004242, PGSC0003DMG400035868, PGSC0003DMG400012652, PGSC0003DMG400022555, PGSC0003DMG400005341, PGSC0003DMG400017882, PGSC0003DMG400011668, PGSC0003DMG400011048, PGSC0003DMG400029863, PGSC0003DMG400032818, PGSC0003DMG400008569, PGSC0003DMG400003198, PGSC0003DMG400030334, PGSC0003DMG400008444, PGSC0003DMG400011457, PGSC0003DMG400015378, PGSC0003DMG400029329, PGSC0003DMG400016812, PGSC0003DMG400004310,
PGSC0003DMG400021612, PGSC0003DMG400030894, PGSC0003DMG400042807, PGSC0003DMG400021784, PGSC0003DMG400001887, PGSC0003DMG400035431, PGSC0003DMG400046990, PGSC0003DMG402008964, PGSC0003DMG400007705, PGSC0003DMG400001376, PGSC0003DMG400036138, PGSC0003DMG400027427, PGSC0003DMG400007867, PGSC0003DMG400006392, PGSC0003DMG400045533, PGSC0003DMG400015246, PGSC0003DMG401000428, PGSC0003DMG400003984, PGSC0003DMG400026523, PGSC0003DMG400011246, PGSC0003DMG400018474, PGSC0003DMG400030510, PGSC0003DMG400040932, PGSC0003DMG400005560, PGSC0003DMG402004850,
PGSC0003DMG400031376, PGSC0003DMG400025808, PGSC0003DMG400015786, PGSC0003DMG400035631, PGSC0003DMG400038790, PGSC0003DMG400023392, PGSC0003DMG400000067, PGSC0003DMG400024783, PGSC0003DMG401010803, PGSC0003DMG400009080, PGSC0003DMG400030412, PGSC0003DMG400045969, PGSC0003DMG400025054, PGSC0003DMG401003900, PGSC0003DMG400015020, PGSC0003DMG400030588, PGSC0003DMG400040369, PGSC0003DMG400022845, PGSC0003DMG400029912, PGSC0003DMG400046871, PGSC0003DMG400015496, PGSC0003DMG400029390, PGSC0003DMG400026516, PGSC0003DMG403003505, PGSC0003DMG400016601,
PGSC0003DMG400024703, PGSC0003DMG400032138, PGSC0003DMG400021684, PGSC0003DMG400027797, PGSC0003DMG402030716, PGSC0003DMG400043854, PGSC0003DMG401002538, PGSC0003DMG400022436, PGSC0003DMG400002249, PGSC0003DMG400030912, PGSC0003DMG400022078, PGSC0003DMG400044357, STMADS11, PGSC0003DMG400004083, PGSC0003DMG400020850, PGSC0003DMG400000332, PGSC0003DMG400028225, PGSC0003DMG400000933, PGSC0003DMG400008135, PGSC0003DMG400025151, PGSC0003DMG401028313, PGSC0003DMG402009494, PGSC0003DMG400035827, PGSC0003DMG400000723, PGSC0003DMG400016151,
PGSC0003DMG400009544, PGSC0003DMG400043295, PGSC0003DMG400013683, PGSC0003DMG400005486, PGSC0003DMG402008032, PGSC0003DMG400005460, PGSC0003DMG400010146, PGSC0003DMG400023826, PGSC0003DMG400037498, PGSC0003DMG400031831, PGSC0003DMG400009690, PGSC0003DMG400014312, PGSC0003DMG401015689, PGSC0003DMG400017738, PGSC0003DMG400018082, PGSC0003DMG400006403, PGSC0003DMG400026396, PGSC0003DMG400022265, PGSC0003DMG400006647, PGSC0003DMG400046851, PGSC0003DMG400026145, PGSC0003DMG400009386, PGSC0003DMG400012618, PGSC0003DMG400010219, PGSC0003DMG400027390,
PGSC0003DMG400028594, PGSC0003DMG401014514, PGSC0003DMG400007681, PGSC0003DMG400001423, PGSC0003DMG400025927, PGSC0003DMG400026114, PGSC0003DMG400041546, PGSC0003DMG400016435, PGSC0003DMG400026335, PGSC0003DMG400020985, PGSC0003DMG400039154, PGSC0003DMG400030623, PGSC0003DMG400005031, PGSC0003DMG400042480, PGSC0003DMG400046459, PGSC0003DMG403001521, PGSC0003DMG400024728, PGSC0003DMG400019979, PGSC0003DMG400037605, PGSC0003DMG400020866, PGSC0003DMG400038224, PGSC0003DMG400003800, PGSC0003DMG400005747, PGSC0003DMG400022657, PGSC0003DMG400021458,
PGSC0003DMG400011691, PGSC0003DMG400011901, PGSC0003DMG400019525, PGSC0003DMG400032500, PGSC0003DMG400014710, PGSC0003DMG400009095, PGSC0003DMG400017736, PGSC0003DMG400005088, PGSC0003DMG400008877, PGSC0003DMG400004704, PGSC0003DMG400026617, PGSC0003DMG400020871, PGSC0003DMG400007129, PGSC0003DMG402025863, PGSC0003DMG400043481, PGSC0003DMG400016873, PGSC0003DMG400006493, PGSC0003DMG400025799, PGSC0003DMG400017784, PGSC0003DMG400005358, PGSC0003DMG400001445, PGSC0003DMG400006910, PGSC0003DMG400011977, PGSC0003DMG400004201, PGSC0003DMG400022647,
PGSC0003DMG401021491, PGSC0003DMG403021297, PGSC0003DMG400006510, PGSC0003DMG400043405, PGSC0003DMG400005179, PGSC0003DMG400013381, PGSC0003DMG400024571, PGSC0003DMG400024917, PGSC0003DMG400027660, PGSC0003DMG400025763, PGSC0003DMG400016237, PGSC0003DMG400022120, PGSC0003DMG400027260, PGSC0003DMG400022827, PGSC0003DMG400035273, PGSC0003DMG400020206, PGSC0003DMG400019006, PGSC0003DMG400024559, PGSC0003DMG400040698, PGSC0003DMG400026410, PGSC0003DMG400029653, PGSC0003DMG400013135, PGSC0003DMG400011574, PGSC0003DMG400009083, PGSC0003DMG400008227,
PGSC0003DMG400038845, PGSC0003DMG400016472, PGSC0003DMG400014746, PGSC0003DMG400036322, PGSC0003DMG400010895, PGSC0003DMG400008306, PGSC0003DMG400013836, PGSC0003DMG400023475, PGSC0003DMG400029503, PGSC0003DMG400019363, PGSC0003DMG400008552, PGSC0003DMG400023518, PGSC0003DMG400009044, PGSC0003DMG400041016, PGSC0003DMG400026810, PGSC0003DMG400023834, PGSC0003DMG400022079, PGSC0003DMG400015289, PGSC0003DMG400028915, PGSC0003DMG401003864, PGSC0003DMG400000499, PGSC0003DMG400023596, PGSC0003DMG400026510, PGSC0003DMG400024619, PGSC0003DMG400022658,
PGSC0003DMG400016236, PGSC0003DMG400005756, PGSC0003DMG400030391, PGSC0003DMG400017907, PGSC0003DMG400012947, PGSC0003DMG400030803, PGSC0003DMG401015781, PGSC0003DMG400019357, PGSC0003DMG400023436, PGSC0003DMG400001117, PGSC0003DMG401009323, PGSC0003DMG400022147, PGSC0003DMG400021577, PGSC0003DMG400044250, PGSC0003DMG400000038, PGSC0003DMG400030472, PGSC0003DMG400002150, PGSC0003DMG400046485, PGSC0003DMG400007335, PGSC0003DMG400021214, PGSC0003DMG400000562, PGSC0003DMG402030736, PGSC0003DMG400003133, PGSC0003DMG401016632, PGSC0003DMG400016394,
PGSC0003DMG400005262, PGSC0003DMG400022837, PGSC0003DMG400000333, PGSC0003DMG400027431, PGSC0003DMG400044925, PGSC0003DMG400016525, PGSC0003DMG400016233, PGSC0003DMG400020452, PGSC0003DMG400018084, PGSC0003DMG400019534, PGSC0003DMG400026656, PGSC0003DMG400042424, PGSC0003DMG400015477, PGSC0003DMG400022760, PGSC0003DMG401016626, PGSC0003DMG400030682, PGSC0003DMG400019721, PGSC0003DMG400034371, PGSC0003DMG400005972, PGSC0003DMG401024348, PGSC0003DMG400005049, PGSC0003DMG400023932, PGSC0003DMG400001659, PGSC0003DMG400005904, PGSC0003DMG400030199,
PGSC0003DMG400008985, PGSC0003DMG400003558, PGSC0003DMG400018307, PGSC0003DMG400027363, PGSC0003DMG400023697, PGSC0003DMG400035556, PGSC0003DMG400042104, PGSC0003DMG402016414, PGSC0003DMG400043495, PGSC0003DMG400039633, PGSC0003DMG400042542, PGSC0003DMG400047234, PGSC0003DMG400018459, PGSC0003DMG400002832, PGSC0003DMG400005655, PGSC0003DMG400002417, PGSC0003DMG402025742, PGSC0003DMG400030869, PGSC0003DMG400042267, PGSC0003DMG400010041, PGSC0003DMG400025967, PGSC0003DMG400036166, PGSC0003DMG400001836, PGSC0003DMG402000198, PGSC0003DMG400002910,
PGSC0003DMG400013194, PGSC0003DMG400020619, PGSC0003DMG400022123, PGSC0003DMG400009767, PGSC0003DMG400040208, PGSC0003DMG400036889, PGSC0003DMG400012720, PGSC0003DMG402009189, PGSC0003DMG400005810, PGSC0003DMG400011353, PGSC0003DMG400022262, PGSC0003DMG400004314, PGSC0003DMG400000017, PGSC0003DMG400001642, PGSC0003DMG401010218, PGSC0003DMG400011706, PGSC0003DMG400005488, PGSC0003DMG400018515, PGSC0003DMG400030835, PGSC0003DMG400013380, PGSC0003DMG400000414, PGSC0003DMG400011036, PGSC0003DMG400014168, PGSC0003DMG400024984, PGSC0003DMG401002685,
PGSC0003DMG400001536, PGSC0003DMG400025199, PGSC0003DMG400007334, PGSC0003DMG400002807, PGSC0003DMG400026402, PGSC0003DMG400007555, PGSC0003DMG400006076, PGSC0003DMG400011579, PGSC0003DMG400003159, PGSC0003DMG400047215, PGSC0003DMG400030533, PGSC0003DMG400029769, PGSC0003DMG400001986, PGSC0003DMG400037276, PGSC0003DMG400004711, PGSC0003DMG402004611, PGSC0003DMG400021745, PGSC0003DMG400004306, PGSC0003DMG400045276, PGSC0003DMG400009077, PGSC0003DMG400003580, PGSC0003DMG400014645, PGSC0003DMG400045070, PGSC0003DMG400023429, PGSC0003DMG400019204,
PGSC0003DMG400040082, PGSC0003DMG400030603, PGSC0003DMG400030870, PGSC0003DMG400011811, PGSC0003DMG400032578, PGSC0003DMG400006801, PGSC0003DMG400010583, PGSC0003DMG400016977, PGSC0003DMG400028806, PGSC0003DMG401006445, PGSC0003DMG401017205, PGSC0003DMG400019706, PGSC0003DMG400004811, PGSC0003DMG400000001, PGSC0003DMG400027031, PGSC0003DMG400032210, PGSC0003DMG400021310, PGSC0003DMG400017331, PGSC0003DMG400022450, PGSC0003DMG402025920, PGSC0003DMG402002428, PGSC0003DMG400010497, PGSC0003DMG400015356, PGSC0003DMG400016521, PGSC0003DMG400027196,
PGSC0003DMG400027151, PGSC0003DMG400008900, PGSC0003DMG400034905, PGSC0003DMG400022013, PGSC0003DMG400022684, PGSC0003DMG400029105, PGSC0003DMG400006393, PGSC0003DMG400041200, PGSC0003DMG400005912, PGSC0003DMG401005999, PGSC0003DMG400020471, PGSC0003DMG400009235, FLS, PGSC0003DMG400026251, PGSC0003DMG400024218, PGSC0003DMG400042485, PGSC0003DMG400017777, PGSC0003DMG400038179, PGSC0003DMG400022122, PGSC0003DMG400004669, PGSC0003DMG400029512, PGSC0003DMG402005932, PGSC0003DMG400003144, PGSC0003DMG400019454, PGSC0003DMG400001465,
PGSC0003DMG400032144, PGSC0003DMG400025973, PGSC0003DMG400045061, PGSC0003DMG400019747, PGSC0003DMG400027045, PGSC0003DMG400000176, PGSC0003DMG400026744, PGSC0003DMG402008272, PGSC0003DMG400018375, PGSC0003DMG400006405, PGSC0003DMG400015664, PGSC0003DMG400015733, PGSC0003DMG400019671, PGSC0003DMG400026001, PGSC0003DMG400023966, PGSC0003DMG400030978, PGSC0003DMG400002143, PGSC0003DMG400035685, PGSC0003DMG400010003, PGSC0003DMG400046315, PGSC0003DMG400015255, PGSC0003DMG400011524, PGSC0003DMG403005999, PGSC0003DMG400035036, PGSC0003DMG400011156,
PGSC0003DMG400027770, PGSC0003DMG400023326, PGSC0003DMG401024252, PGSC0003DMG400035057, PGSC0003DMG400044524, PGSC0003DMG400043918, PGSC0003DMG400044863, PGSC0003DMG400013108, PGSC0003DMG400016367, PGSC0003DMG400011183, PGSC0003DMG400017493, PGSC0003DMG400035465, PGSC0003DMG400026427, PGSC0003DMG400019687, PGSC0003DMG402003505, PGSC0003DMG401008996, PGSC0003DMG400021599, PGSC0003DMG402018708, PGSC0003DMG400006812, PGSC0003DMG400036549, PGSC0003DMG400040653, PGSC0003DMG400005619, PGSC0003DMG400014161, PGSC0003DMG400029652, PGSC0003DMG400035337,
PGSC0003DMG400020436, PGSC0003DMG400045053, PGSC0003DMG400027779, PGSC0003DMG400029255, PGSC0003DMG400026337, PGSC0003DMG400009245, PGSC0003DMG400013031, PGSC0003DMG400020325, PGSC0003DMG400020829, PGSC0003DMG400013604, PGSC0003DMG400005347, PGSC0003DMG400046130, PGSC0003DMG400004825, PGSC0003DMG400027891, PGSC0003DMG400005998, PGSC0003DMG400023861, PGSC0003DMG400014069, PGSC0003DMG400032503, PGSC0003DMG400033031, PGSC0003DMG400016861, PGSC0003DMG400000462, PGSC0003DMG400031240, PGSC0003DMG400026759, PGSC0003DMG400017898, EFTS,
PGSC0003DMG400022590, PGSC0003DMG400022381, PGSC0003DMG400023819, PGSC0003DMG400028523, PGSC0003DMG400040152, PGSC0003DMG402003286, PGSC0003DMG400023767, PGSC0003DMG400009296, PGSC0003DMG400026949, PGSC0003DMG400001715, PGSC0003DMG400013475, PGSC0003DMG400013631, PGSC0003DMG401018895, PGSC0003DMG400011863, PGSC0003DMG400034439, PGSC0003DMG400001785, PGSC0003DMG400007706, PGSC0003DMG400042538, PGSC0003DMG400008203, PGSC0003DMG400004027, PGSC0003DMG400028170, PGSC0003DMG400046329, PGSC0003DMG400011823, PGSC0003DMG400009778, PGSC0003DMG400025642,
PGSC0003DMG400031122, PGSC0003DMG400000922, PGSC0003DMG400035429, PGSC0003DMG400007870, PGSC0003DMG400001191, PGSC0003DMG400015764, PGSC0003DMG400038646, PGSC0003DMG400007442, PGSC0003DMG400022698, PGSC0003DMG400000331, PGSC0003DMG400040835, PGSC0003DMG400003036, PGSC0003DMG400012225, PGSC0003DMG400008153, PGSC0003DMG400015364, PGSC0003DMG400040294, PGSC0003DMG400043085, PGSC0003DMG400004985, PGSC0003DMG400009145, MAL2, PGSC0003DMG400007271, PGSC0003DMG400020233, PGSC0003DMG400027315, PGSC0003DMG400016038, PGSC0003DMG400024740,
PGSC0003DMG400023265, PGSC0003DMG400030755, PGSC0003DMG400030509, PGSC0003DMG400016474, PGSC0003DMG400027542, PGSC0003DMG401017414, PGSC0003DMG400046611, PGSC0003DMG400019378, PGSC0003DMG400028139, PGSC0003DMG400041458, PGSC0003DMG400002201, PGSC0003DMG400020551, PGSC0003DMG400017374, PGSC0003DMG400027198, PGSC0003DMG400046849, PGSC0003DMG400030365, PGSC0003DMG400025086, PGSC0003DMG401006783, PGSC0003DMG400016145, PGSC0003DMG400014853, PGSC0003DMG401003567, PGSC0003DMG400020552, PGSC0003DMG400023948, PGSC0003DMG400026665, PGSC0003DMG400029779,
PGSC0003DMG402020132, PGSC0003DMG400045801, PGSC0003DMG401014948, PGSC0003DMG400010037, PGSC0003DMG400017107, PGSC0003DMG400013883, PGSC0003DMG400002336, PGSC0003DMG401027165, PGSC0003DMG400017530, PGSC0003DMG400027036, PGSC0003DMG400043145, PGSC0003DMG400001035, PGSC0003DMG400032231, PGSC0003DMG400018087, PGSC0003DMG400013790, PGSC0003DMG400007097, PGSC0003DMG400043468, PGSC0003DMG402017934, PGSC0003DMG400043522, PGSC0003DMG400019404, PGSC0003DMG400018359, PGSC0003DMG400002699, PGSC0003DMG400024782, PGSC0003DMG400000079, PGSC0003DMG400023593

Regulon: PGSC0003DMG400023426 targets
